L-isoleucine biosynthesis in Allocoprococcus comes

Class: Amino-acid biosynthesis. Proteins placed by automatic annotation (unreviewed entries).

Sub-pathway: 2-oxobutanoate from L-threonine
Step 1 of 1: threonine ammonia-lyase (EC 4.3.1.19). Genes: DWX03_03525 (A0A174JVR3)
  L-threonine = 2-oxobutanoate + NH4(+) [RHEA:22108]

Sub-pathway: L-isoleucine from 2-oxobutanoate
Step 1 of 4: acetolactate synthase (EC 2.2.1.6). Genes: ilvB (DWX03_01545, A0A3E4GM86), DWX03_02635 (A0A3R5ZIZ0), ilvB (DWX03_00265, A0A3R6E242), DWX03_01540 (A0A414QRH4)
  2 pyruvate + H(+) = (2S)-2-acetolactate + CO2 [RHEA:25249]
Step 2 of 4: ketol-acid reductoisomerase (NADP(+)) (EC 1.1.1.86); ketol-acid reductoisomerase [NAD(P)(+)] (EC 1.1.1.383). Genes: ilvC (DWX03_02640, A0A173XQ95)
  (2R)-2,3-dihydroxy-3-methylbutanoate + NADP(+) = (2S)-2-acetolactate + NADPH + H(+) [RHEA:22068]
  (2R,3R)-2,3-dihydroxy-3-methylpentanoate + NADP(+) = (S)-2-ethyl-2-hydroxy-3-oxobutanoate + NADPH + H(+) [RHEA:13493]
Step 3 of 4: dihydroxy-acid dehydratase (EC 4.2.1.9). Genes: ilvD (DWX03_00260, A0A412QPH0)
  (2R)-2,3-dihydroxy-3-methylbutanoate = 3-methyl-2-oxobutanoate + H2O [RHEA:24809]
  (2R,3R)-2,3-dihydroxy-3-methylpentanoate = (S)-3-methyl-2-oxopentanoate + H2O [RHEA:27694]
Step 4 of 4: branched-chain-amino-acid transaminase (EC 2.6.1.42). Genes: DWX03_01535 (A0A3R5X732)
  L-valine + 2-oxoglutarate = 3-methyl-2-oxobutanoate + L-glutamate [RHEA:24813]
  L-leucine + 2-oxoglutarate = 4-methyl-2-oxopentanoate + L-glutamate [RHEA:18321]
  L-isoleucine + 2-oxoglutarate = (S)-3-methyl-2-oxopentanoate + L-glutamate [RHEA:24801]
